CDP-diacylglycerol biosynthesis in Ornithinimicrobium humiphilum

Class: Phospholipid metabolism. Proteins placed by automatic annotation (unreviewed entries).

Sub-pathway: CDP-diacylglycerol from sn-glycerol 3-phosphate
Step 3 of 3: phosphatidate cytidylyltransferase (EC 2.7.7.41). Genes: FB476_2132 (A0A543KQ90)
  a 1,2-diacyl-sn-glycero-3-phosphate + CTP + H(+) = a CDP-1,2-diacyl-sn-glycerol + diphosphate [RHEA:16229]
